Organism: Homo sapiens

Predicted complexes listed under this subunit:
1. [this subunit], C8orf34, ASB7 [hu.MAP, hu.MAP3]
2. [this subunit], C8orf34, ZFAND2B, ASB7, KIF13B [hu.MAP2]

Subunit: OGN